N(7)-methylguanine-tRNA biosynthesis in Massilia horti

Class: tRNA modification. Proteins placed by automatic annotation (unreviewed entries).

Member: tRNA (guanine(46)-N(7))-methyltransferase (EC 2.1.1.33). Genes: trmB (E4O92_09535, A0A4Y9T5R4)
  guanosine(46) in tRNA + S-adenosyl-L-methionine = N(7)-methylguanosine(46) in tRNA + S-adenosyl-L-homocysteine [RHEA:42708]
